Carbohydrate-active enzymes of one genome, by CAZy family (locus or protein name [GenBank protein]).
Glycoside Hydrolases (GH) in 138 proteins; GlycosylTransferases (GT) in 74 proteins; Polysaccharide Lyases (PL) in 6 proteins; Carbohydrate Esterases (CE) in 10 proteins; Auxiliary Activitys (AA) in 3 proteins; Carbohydrate-Binding Modules (CBM) in 49 proteins

GH1
  ABDJ25_16395 [XLQ69484.1]
  ABDJ25_04350 [XLQ67310.1]
  ABDJ25_15080 [XLQ69247.1]
GH2
  ABDJ25_36975 [XLQ73238.1]
  ABDJ25_33415 [XLQ72588.1]
GH3
  ABDJ25_28870 [XLQ71753.1]
  ABDJ25_16190 [XLQ69446.1]
  ABDJ25_39685 [XLQ73743.1]
  ABDJ25_08110 [XLQ67982.1]
  ABDJ25_35355 [XLQ72942.1]
  ABDJ25_36710 [XLQ73191.1]
  ABDJ25_03280 [XLQ67116.1]
GH4
  ABDJ25_35485 [XLQ72966.1]
  ABDJ25_15820 [XLQ69378.1]
GH5
  ABDJ25_01360 [XLQ66761.1]
  ABDJ25_39775 [XLQ73759.1]
  ABDJ25_37080 [XLQ73256.1]
GH6
  ABDJ25_29615 [XLQ71894.1]
  ABDJ25_16805 [XLQ69559.1]
  ABDJ25_12100 [XLQ68707.1]
GH9
  ABDJ25_03255 [XLQ67111.1]
GH10
  ABDJ25_03285 [XLQ67117.1]
GH10+CBM2
  ABDJ25_00410 [XLQ66584.1]
GH12
  ABDJ25_02705 [XLQ67015.1]
  ABDJ25_00400 [XLQ66582.1]
GH13
  ABDJ25_07120 [XLQ67801.1]
  ABDJ25_13525 [XLQ68971.1]
  ABDJ25_33175 (TreS) [XLQ72540.1]
  ABDJ25_29935 [XLQ71953.1]
  ABDJ25_29930 (TreS) [XLQ71952.1]
  ABDJ25_33200 (TreY) [XLQ72545.1]
  ABDJ25_33170 [XLQ72539.1]
  ABDJ25_37685 [XLQ73375.1]
GH15
  ABDJ25_10800 [XLQ73986.1]
GH16
  ABDJ25_06670 [XLQ67723.1]
  ABDJ25_29840 [XLQ71938.1]
  ABDJ25_39540 [XLQ73715.1]
GH16+CBM13
  ABDJ25_37720 [XLQ73382.1]
GH18
  ABDJ25_03450 [XLQ67140.1]
  ABDJ25_37430 [XLQ73325.1]
  ABDJ25_38940 [XLQ73604.1]
  ABDJ25_27795 [XLQ71555.1]
  ABDJ25_04290 [XLQ67298.1]
  ABDJ25_08780 [XLQ68100.1]
  ABDJ25_35100 [XLQ72896.1]
GH18+CBM5
  ABDJ25_08895 [XLQ68123.1]
GH19
  ABDJ25_39560 [XLQ73718.1]
GH20
  ABDJ25_17395 [XLQ69666.1]
  ABDJ25_16310 [XLQ69469.1]
  ABDJ25_26925 [XLQ71391.1]
  ABDJ25_37030 [XLQ73249.1]
  ABDJ25_13315 [XLQ68931.1]
GH23
  ABDJ25_20805 [XLQ74118.1]
GH23+CBM50
  ABDJ25_10685 [XLQ68447.1]
GH25
  ABDJ25_29130 [XLQ71804.1]
  ABDJ25_30050 [XLQ71974.1]
  ABDJ25_11230 [XLQ68542.1]
GH27+CBM51
  ABDJ25_39770 [XLQ73758.1]
  ABDJ25_06405 [XLQ67676.1]
GH28
  ABDJ25_31200 [XLQ72184.1]
  ABDJ25_35110 [XLQ72898.1]
GH29
  ABDJ25_37035 [XLQ73250.1]
  ABDJ25_37025 [XLQ73248.1]
  ABDJ25_34020 [XLQ72697.1]
GH31
  ABDJ25_08525 [XLQ68053.1]
GH33
  ABDJ25_35160 [XLQ72908.1]
  ABDJ25_15040 [XLQ69239.1]
  ABDJ25_13690 [XLQ68998.1]
GH35
  ABDJ25_12290 [XLQ74003.1]
GH36
  ABDJ25_36035 [XLQ73067.1]
GH38
  ABDJ25_37085 [XLQ73257.1]
  ABDJ25_33475 [XLQ72599.1]
GH39
  ABDJ25_10440 [XLQ68403.1]
  ABDJ25_39245 [XLQ73663.1]
  ABDJ25_29810 [XLQ71932.1]
GH42
  ABDJ25_03120 [XLQ67087.1]
  ABDJ25_15005 [XLQ69235.1]
GH43
  ABDJ25_39825 [XLQ73769.1]
GH46
  ABDJ25_34000 [XLQ72693.1]
GH55
  ABDJ25_01835 [XLQ66850.1]
GH63
  ABDJ25_01795 [XLQ66842.1]
  ABDJ25_14860 [XLQ69209.1]
GH64
  ABDJ25_35715 [XLQ73008.1]
GH65
  ABDJ25_39035 [XLQ73622.1]
  ABDJ25_01090 [XLQ66712.1]
  ABDJ25_05510 [XLQ67517.1]
GH65+CBM32
  ABDJ25_28105 [XLQ71614.1]
GH76
  ABDJ25_37715 [XLQ73381.1]
GH77
  ABDJ25_15780 (MalQ) [XLQ69370.1]
GH78
  ABDJ25_00730 [XLQ66643.1]
GH84
  ABDJ25_35455 [XLQ72961.1]
GH87
  ABDJ25_36225 [XLQ73103.1]
GH87+CBM32
  ABDJ25_37680 [XLQ73374.1]
GH89
  ABDJ25_34010 [XLQ72695.1]
GH89+CBM108
  ABDJ25_13475 [XLQ68962.1]
GH92
  ABDJ25_36980 [XLQ73239.1]
GH95
  ABDJ25_05220 [XLQ73909.1]
  ABDJ25_06495 [XLQ67693.1]
  ABDJ25_33445 [XLQ72593.1]
GH99
  ABDJ25_36230 [XLQ73104.1]
GH101
  ABDJ25_12315 [XLQ68747.1]
GH105
  ABDJ25_39565 [XLQ73719.1]
  ABDJ25_35090 [XLQ74287.1]
GH109
  ABDJ25_38490 [XLQ73518.1]
GH114
  ABDJ25_20315 [XLQ70194.1]
  ABDJ25_16725 [XLQ69544.1]
GH135
  ABDJ25_32795 [XLQ72472.1]
GH154
  ABDJ25_36090 [XLQ73078.1]
GH176
  ABDJ25_14865 [XLQ69210.1]
  ABDJ25_31960 [XLQ72317.1]
GH178
  ABDJ25_14060 [XLQ69066.1]
GH184
  ABDJ25_28325 [XLQ71656.1]
GHnc
  ABDJ25_28545 [XLQ71695.1]
  ABDJ25_14125 [XLQ69078.1]
  ABDJ25_12190 [XLQ68725.1]
  ABDJ25_22340 [XLQ70549.1]
  ABDJ25_40605 [XLQ74400.1]
  ABDJ25_10970 [XLQ68494.1]
  ABDJ25_32390 [XLQ72397.1]
GHnc+CBM50
  ABDJ25_18455 [XLQ69858.1]
  ABDJ25_36925 [XLQ73229.1]
  ABDJ25_18460 [XLQ69859.1]
  ABDJ25_10690 [XLQ68448.1]
GT1
  ABDJ25_04600 [XLQ67358.1]
  ABDJ25_00600 [XLQ66618.1]
  ABDJ25_38645 [XLQ73548.1]
  ABDJ25_33255 (MgT) [XLQ72556.1]
  ABDJ25_38625 [XLQ73544.1]
  ABDJ25_39885 [XLQ73781.1]
GT2
  ABDJ25_23575 [XLQ70776.1]
  ABDJ25_08010 [XLQ67964.1]
  ABDJ25_33710 [XLQ72641.1]
  ABDJ25_17740 [XLQ69728.1]
  ABDJ25_29600 [XLQ74212.1]
  ABDJ25_33615 [XLQ72622.1]
  ABDJ25_06180 [XLQ67637.1]
  ABDJ25_33805 [XLQ72658.1]
  ABDJ25_14580 [XLQ69160.1]
  ABDJ25_16795 [XLQ69557.1]
  ABDJ25_08740 [XLQ68092.1]
  ABDJ25_17640 [XLQ69711.1]
  ABDJ25_21570 [XLQ74127.1]
  ABDJ25_17715 [XLQ69723.1]
  ABDJ25_36730 [XLQ73195.1]
  ABDJ25_10425 [XLQ68400.1]
  ABDJ25_15500 [XLQ69322.1]
  ABDJ25_26995 [XLQ71403.1]
  ABDJ25_17650 [XLQ69712.1]
  ABDJ25_10420 [XLQ68399.1]
  ABDJ25_23720 [XLQ70802.1]
  ABDJ25_18110 [XLQ69798.1]
  ABDJ25_17635 [XLQ69710.1]
GT4
  ABDJ25_10810 [XLQ68468.1]
  ABDJ25_22380 [XLQ70557.1]
  ABDJ25_33675 [XLQ72634.1]
  ABDJ25_14070 [XLQ69068.1]
  ABDJ25_14510 [XLQ69148.1]
  ABDJ25_33635 [XLQ72626.1]
  ABDJ25_32820 (PelF) [XLQ72476.1]
  ABDJ25_17625 [XLQ69708.1]
  ABDJ25_22355 [XLQ70552.1]
  ABDJ25_28530 [XLQ71692.1]
  ABDJ25_13005 [XLQ68874.1]
  ABDJ25_36940 (GlgA) [XLQ73232.1]
  ABDJ25_27040 [XLQ71412.1]
  ABDJ25_20440 (MshA) [XLQ74115.1]
  ABDJ25_09280 [XLQ68196.1]
  ABDJ25_08685 [XLQ68081.1]
GT8
  ABDJ25_33815 (fragment) [XLQ72660.1]
GT20
  ABDJ25_20195 [XLQ70175.1]
GT28
  ABDJ25_12740 (MurG) [XLQ68825.1]
  ABDJ25_29660 [XLQ71903.1]
GT35
  ABDJ25_29955 (GlgP) [XLQ71957.1]
GT39
  ABDJ25_18725 [XLQ69906.1]
GT51
  ABDJ25_22105 [XLQ70508.1]
  ABDJ25_19205 [XLQ69990.1]
  ABDJ25_23840 [XLQ70824.1]
  ABDJ25_17080 [XLQ74073.1]
  ABDJ25_27945 [XLQ71582.1]
GT81
  ABDJ25_20190 [XLQ70174.1]
  ABDJ25_17755 [XLQ69731.1]
GT87
  ABDJ25_30235 [XLQ72009.1]
  ABDJ25_14145 [XLQ69082.1]
  ABDJ25_15285 [XLQ69285.1]
GT89
  ABDJ25_15940 [XLQ69400.1]
GT119
  ABDJ25_12745 (FtsW) [XLQ68826.1]
  ABDJ25_15430 (RodA) [XLQ69310.1]
  ABDJ25_22525 [XLQ70585.1]
  ABDJ25_29210 [XLQ71817.1]
GTnc
  ABDJ25_17930 [XLQ69763.1]
  ABDJ25_27295 [XLQ71459.1]
  ABDJ25_33790 [XLQ72655.1]
  ABDJ25_17710 [XLQ69722.1]
  ABDJ25_20125 [XLQ70161.1]
  ABDJ25_35955 [XLQ74298.1]
  ABDJ25_13855 [XLQ69030.1]
PL8
  ABDJ25_07240 [XLQ67824.1]
  ABDJ25_38865 [XLQ73589.1]
PL12
  ABDJ25_33660 [XLQ72631.1]
PL31
  ABDJ25_12155 [XLQ68718.1]
PL38
  ABDJ25_08910 [XLQ68126.1]
PLnc
  ABDJ25_20430 [XLQ70214.1]
CE1
  ABDJ25_36660 [XLQ73181.1]
CE4
  ABDJ25_33550 [XLQ74268.1]
  ABDJ25_23175 [XLQ70706.1]
  ABDJ25_37235 [XLQ73286.1]
CE4+GT2
  ABDJ25_17515 [XLQ69689.1]
CE7
  ABDJ25_36920 [XLQ73228.1]
CE9
  ABDJ25_20220 (NagA) [XLQ70180.1]
CE14
  ABDJ25_27545 (McA) [XLQ71506.1]
  ABDJ25_02400 [XLQ66956.1]
  ABDJ25_28260 (MshB) [XLQ71645.1]
AA10
  ABDJ25_38065 [XLQ73445.1]
  ABDJ25_16765 [XLQ69552.1]
  ABDJ25_10500 [XLQ68414.1]
CBM2+GH18
  ABDJ25_29420 [XLQ71856.1]
  ABDJ25_16400 [XLQ69485.1]
  ABDJ25_27235 [XLQ71448.1]
CBM6
  ABDJ25_36135 [XLQ73086.1]
  ABDJ25_01280 [XLQ66746.1]
  ABDJ25_35245 [XLQ72924.1]
  ABDJ25_36235 [XLQ73105.1]
  ABDJ25_05130 [XLQ67450.1]
CBM12
  ABDJ25_29980 [XLQ71961.1]
CBM13
  ABDJ25_19300 [XLQ70008.1]
  ABDJ25_05240 [XLQ67467.1]
  ABDJ25_27975 [XLQ71588.1]
  ABDJ25_03455 [XLQ67141.1]
  ABDJ25_24100 [XLQ70873.1]
  ABDJ25_01630 [XLQ66809.1]
  ABDJ25_06415 [XLQ67678.1]
  ABDJ25_17035 [XLQ69600.1]
  ABDJ25_39815 [XLQ73767.1]
CBM13+GH18
  ABDJ25_03690 [XLQ67183.1]
CBM13+GH62
  ABDJ25_03250 [XLQ67110.1]
CBM16+GH18
  ABDJ25_03470 [XLQ67144.1]
CBM32+GH29
  ABDJ25_31205 [XLQ72185.1]
CBM32+GH92+CBM32
  ABDJ25_32665 [XLQ72448.1]
CBM35
  ABDJ25_39735 [XLQ73751.1]
  ABDJ25_39710 [XLQ73746.1]
  ABDJ25_20230 [XLQ70182.1]
CBM48+GH13
  ABDJ25_33210 (GlgX) [XLQ72547.1]
  ABDJ25_33145 (TreZ) [XLQ74262.1]
  ABDJ25_29920 (GlgB) [XLQ74217.1]
  ABDJ25_33185 (GlgB) [XLQ72542.1]
  ABDJ25_33155 (GlgX) [XLQ72537.1]
  ABDJ25_29990 (GlgX) [XLQ71963.1]
CBM50
  ABDJ25_05580 [XLQ67530.1]
  ABDJ25_40480 [XLQ74375.1]
CBM50+GHnc
  ABDJ25_01430 [XLQ66774.1]
CBMnc
  ABDJ25_20940 [XLQ70308.1]

Name of this entry: Streptomyces actinocidus E95.